A KEGG organism pathway
Organism: Thiomicrorhabdus xiamenensis (Prokaryotes > Bacteria > other Gammaproteobacteria > Thiomicrorhabdus)
Genes are placed on KEGG's reference pathway by orthology. The organism may not use every step.

Genes
  HQN79_07620: 5-formyltetrahydrofolate cyclo-ligase [K01934; EC 6.3.3.2]
  folA (HQN79_03550): type 3 dihydrofolate reductase [K00287; EC 1.5.1.3]
  HQN79_07520: serine hydroxymethyltransferase [K00600; EC 2.1.2.1]
  HQN79_03545: thymidylate synthase [K00560; EC 2.1.1.45]
  metH (HQN79_01220): methionine synthase [K00548; EC 2.1.1.13]

This pathway is Folate transport and metabolism - Thiomicrorhabdus xiamenensis.
KEGG pathway txa04981
Class: Organismal Systems > Digestive system
